One subsystem of EMBL GEMs Jeotgalicoccus psychrophilus DSM 19085, a genome-scale metabolic model of Jeotgalicoccus psychrophilus DSM 19085: 3 reactions and 3 genes.
The model file names no subsystems; reactions are grouped by the subsystem or pathway that their identifiers have in BiGG, VMH, KEGG or MetaCyc, so a group may be only a fragment of its pathway.

1. Glycolate oxidase, EC 1.1.3.15
   Glycolate + O2 => Glyoxylate + Hydrogen peroxide  (cytosol)

2. Glyoxylate oxidase
   Glyoxylate + H2O + NAD+ => 2 H+ + NADH + Oxalate  (cytosol)
   Genes: WP_026858996.1 or WP_026859215.1

3. Glycine oxidase, EC 1.4.3.19, 1.4.3.3
   Glycine + H2O + O2 => Glyoxylate + Hydrogen peroxide + Ammonium  (cytosol)
   Genes: WP_026859004.1

Subsystem: Glyoxylate and dicarboxylate metabolism